7-cyano-7-deazaguanine biosynthesis in Hymenobacter metallilatus

Class: Purine metabolism. Proteins placed by automatic annotation (unreviewed entries).

Member: 6-carboxytetrahydropterin synthase (EC 4.1.2.50). Genes: EI290_21695 (A0A3R9U6M2), EI290_07125 (A0A428JQG6)
  7,8-dihydroneopterin 3'-triphosphate + H2O = 6-carboxy-5,6,7,8-tetrahydropterin + triphosphate + acetaldehyde + 2 H(+) [RHEA:27966]
Member: 7-carboxy-7-deazaguanine synthase (EC 4.3.99.3). Genes: queE (EI290_17840, A0A3R9N727)
  6-carboxy-5,6,7,8-tetrahydropterin + H(+) = 7-carboxy-7-carbaguanine + NH4(+) [RHEA:27974]
